Organism: Candidatus Nucleicultrix amoebiphila FS5, genome GCF_002117145.1 (Alphaproteobacteria); 10 of 16 orthologous groups of one pathway present.

- GltA, Citrate synthase (COG0372; EC 2.3.3.16): GQ61_RS00630 (WP_085783453.1, 438 aa)
- AcnA, Aconitase A (COG1048; EC 4.2.1.3): GQ61_RS00650 (WP_085783457.1, 893 aa)
- LeuB, Isocitrate dehydrogenase (COG0473; EC 1.1.1.42): GQ61_RS04670 (WP_085784200.1, 481 aa)
- SucA, 2-oxoglutarate dehydrogenase complex, dehydrogenase (E1) component (COG0567; EC 1.2.4.2): GQ61_RS00450 (WP_085783421.1, 949 aa)
- SucD, Succinyl-CoA synthetase, alpha subunit (COG0074; EC 6.2.1.5): GQ61_RS00445 (WP_085783420.1, 293 aa)
- SucC, Succinyl-CoA synthetase, beta subunit (COG0045; EC 6.2.1.5): GQ61_RS00440 (WP_085783419.1, 389 aa)
- SdhA, Succinate dehydrogenase, flavoprotein subunit (COG1053; EC 1.3.5.1): GQ61_RS07555 (WP_085784745.1, 596 aa)
- SdhB/FrdB, Succinate dehydrogenase, Fe-S protein subunit (COG0479; EC 1.3.5.1): GQ61_RS07560 (WP_085784746.1, 261 aa)
- FumC, Fumarase hydratase, class II (COG0114; EC 4.2.1.2): GQ61_RS03360 (WP_085783962.1, 465 aa)
- Mdh, Malate dehydrogenase (COG0039; EC 1.1.1.37): GQ61_RS00435 (WP_085783418.1, 324 aa)
Not found in this genome: AcnB (COG1049), Icd (COG0538), IcdM (COG2838), TtdA (COG1951), FumA (COG1838), AllD (COG2055)

Pathway or system: TCA cycle.
